Heme A biosynthesis in Ureibacillus endophyticus

Class: Porphyrin-containing compound metabolism. Proteins placed by automatic annotation (unreviewed entries).

Sub-pathway: heme A from heme O
Step 1 of 1: heme a synthase (EC 1.17.99.9). Genes: ctaA (D8M03_01255, A0A494ZAJ9)
  Fe(II)-heme o + 2 A + H2O = Fe(II)-heme a + 2 AH2 [RHEA:63388]
